FAD biosynthesis in Streptomyces zinciresistens K42

Class: Cofactor biosynthesis. Proteins placed by automatic annotation (unreviewed entries).

Sub-pathway: FAD from FMN
Step 1 of 1: FAD synthase (EC 2.7.7.2); riboflavin kinase (EC 2.7.1.26). Genes: SZN_36249 (G2GNZ4)
  FMN + ATP + H(+) = FAD + diphosphate [RHEA:17237]
  riboflavin + ATP = FMN + ADP + H(+) [RHEA:14357]
